AMP biosynthesis via salvage pathway in Gottfriedia solisilvae

Class: Purine metabolism. Proteins placed by automatic annotation (unreviewed entries).

Sub-pathway: AMP from ADP
Step 1 of 1: adenylate kinase (EC 2.7.4.3). Genes: adk (GCM10007380_41340, A0A8J3F2V7)
  AMP + ATP = 2 ADP [RHEA:12973]

Sub-pathway: AMP from adenine
Step 1 of 1: adenine phosphoribosyltransferase (EC 2.4.2.7). Genes: apt (GCM10007380_03450, A0A8J3AIH9)
  AMP + diphosphate = 5-phospho-alpha-D-ribose 1-diphosphate + adenine [RHEA:16609]
